Oxidative phosphorylation in Streptomyces olivoverticillatus

Class: Energy metabolism. Proteins placed by automatic annotation (unreviewed entries).

Member: cytochrome-c oxidase (EC 7.1.1.9). Genes: FHS39_001814 (A0A7W7PKV4), FHS39_003971 (A0A7W7PM27)
  4 Fe(II)-[cytochrome c] + O2 + 8 H(+)(in) = 4 Fe(III)-[cytochrome c] + 2 H2O + 4 H(+)(out) [RHEA:11436]
